Organism: Marinobacter gudaonensis. Proteins placed by automatic annotation (unreviewed entries).

Member: lipid IVA 3-deoxy-D-manno-octulosonic acid transferase (EC 2.4.99.12). Genes: SAMN04488073_3299 (A0A1I6I114)
  lipid IVA (E. coli) + CMP-3-deoxy-beta-D-manno-octulosonate = alpha-Kdo-(2->6)-lipid IVA (E. coli) + CMP + H(+) [RHEA:28066]
Member: 3-deoxy-D-manno-octulosonic acid kinase (EC 2.7.1.166). Genes: kdkA (SAMN04488073_3287, A0A1I6I1F7)
  an alpha-Kdo-(2->6)-lipid IVA + ATP = a 4-O-phospho-alpha-Kdo-(2->6)-lipid IVA + ADP + H(+) [RHEA:74271]

Pathway: LPS core biosynthesis (bacterial outer membrane biogenesis) in Marinobacter gudaonensis.
